One subsystem of EMBL GEMs Roseivivax jejudonensis CECT 8625, a genome-scale metabolic model of Roseivivax jejudonensis CECT 8625: 5 reactions and 8 genes.
The model file names no subsystems; reactions are grouped by the subsystem or pathway that their identifiers have in BiGG, VMH, KEGG or MetaCyc, so a group may be only a fragment of its pathway.

- L-Alanine <=> D-Alanine in the cytosol. Alanine racemase (EC 5.1.1.1), encoded by WP_085791520.1.
- 2-Oxoglutarate + L-Alanine <=> L-Glutamate + Pyruvate in the cytosol. L-alanine transaminase (EC 2.6.1.2), encoded by WP_085792872.1.
- 2-Oxoglutarate + L-Aspartate <=> L-Glutamate + Oxaloacetate in the cytosol. Aspartate transaminase (EC 2.6.1.1), encoded by WP_085791060.1 or WP_085791396.1 or WP_085792297.1 or WP_085792872.1 or WP_085793213.1.
- L-Asparagine + H2O => L-Aspartate + Ammonium in the cytosol. L-asparaginase (EC 3.5.1.38), encoded by WP_085791690.1.
- L-Aspartate + H2O + O2 => Hydrogen peroxide + Ammonium + Oxaloacetate in the cytosol. L-aspartate oxidase (EC 1.4.3.2), encoded by WP_085792973.1.

Genes: WP_085791520.1, WP_085792872.1, WP_085791690.1, WP_085792973.1, WP_085791060.1, WP_085791396.1, WP_085792297.1, WP_085793213.1

Subsystem: Alanine and Aspartate Metabolism